One subsystem of Gut microbiome atlas model msp_0525, a genome-scale metabolic model of unclassified Muribaculaceae (metagenomic species pangenome msp_0525): 8 reactions.
The model file names no subsystems; reactions are grouped by the subsystem or pathway that their identifiers have in BiGG, VMH, KEGG or MetaCyc, so a group may be only a fragment of its pathway.

- ATP + Ala-Ala + UDP-N-acetylmuramoyl-L-alanyl-D-glutamyl-L-lysine => ADP + Phosphate + H+ + UDP-N-acetylmuramoyl-L-alanyl-D-glutamyl-L-lysyl-D-alanyl-D-alanine in the cytosol. UDP-N-acetylmuramoyl-L-alanyl-D-glutamyl-L-lysine:alanyl-D-alanine (EC 6.3.2.10), no gene assigned.
- ATP + Ala-Ala + UDP-N-acetylmuramoyl-L-alanyl-gamma-D-glutamyl-L-lysine => ADP + Phosphate + H+ + UDPMurAc(oyl-L-Ala-D-gamma-Glu-L-Lys-D-Ala-D-Ala) in the cytosol. UDP-N-acetylmuramoyl-L-alanyl-D-glutamyl-L-lysine:alanyl-D-alanine (EC 6.3.2.10), no gene assigned.
- Undecaprenylphosphate + UDPMurAc(oyl-L-Ala-D-gamma-Glu-L-Lys-D-Ala-D-Ala) <=> UMP + MurAc(oyl-L-Ala-D-gamma-Glu-L-Lys-D-Ala-D-Ala)-diphospho- undecaprenol in the cytosol. UDPMurAc(oyl-L-Ala-D-gamma-Glu-L-Lys-D-Ala-D-Ala):undecaprenyl- (EC 2.7.8.13), no gene assigned.
- Undecaprenylphosphate + UDP-N-acetylmuramoyl-L-alanyl-D-glutamyl-6-carboxy-L-lysyl-D-alanyl- D-alanine <=> UMP + Undecaprenyl-diphospho-N-acetylmuramoyl-L-alanyl-D-glutamyl-meso-2-6-diaminopimeloyl-D-alanyl-D-alanine in the cytosol. UDPMurAc(oyl-L-Ala-D-gamma-Glu-L-Lys-D-Ala-D-Ala):undecaprenyl- (EC 2.7.8.13), no gene assigned.
- UDP-N-acetylglucosamine + Undecaprenyl-diphospho-N-acetylmuramoyl-L-alanyl-D-glutamyl-meso-2-6-diaminopimeloyl-D-alanyl-D-alanine <=> UDP + Undecaprenyl-diphospho-N-acetylmuramoyl--N-acetylglucosamine-L-ala-D-glu-meso-2-6-diaminopimeloyl-D-ala-D-ala in the cytosol. UDP-N-acetylglucosamine-N-acetylmuramyl-(pentapeptide)pyrophosphoryl-undecaprenol N-acetylglucosamine transferase (EC 2.4.1.227), no gene assigned.
- UDP-N-acetylglucosamine + MurAc(oyl-L-Ala-D-gamma-Glu-L-Lys-D-Ala-D-Ala)-diphospho- undecaprenol <=> UDP + Undecaprenyl-diphospho-N-acetylmuramoyl-(N-acetylglucosamine)-L-alanyl-gamma-D-glutamyl-L-lysyl-D-alanyl-D-alanine in the cytosol. UDP-N-acetylglucosamine-N-acetylmuramyl-(pentapeptide)pyrophosphoryl-undecaprenol N-acetylglucosamine transferase (EC 2.4.1.227), no gene assigned.
- ATP + NH3 + Undecaprenyl-diphospho-N-acetylmuramoyl-(N-acetylglucosamine)-L-alanyl-gamma-D-glutamyl-L-lysyl-D-alanyl-D-alanine => ADP + Phosphate + H+ + Undecaprenyl-diphospho-N-acetylmuramoyl-(N-acetylglucosamine)-L-alanyl-D-isoglutaminyl-L-lysyl-D-alanyl-D-alanine in the cytosol. Undecaprenyl-diphospho-N-acetylmuramoyl-(N-acetylglucosamine)- (EC 6.3.1.2), no gene assigned.
- H2O + Bactoprenyl diphosphate => Phosphate + H+ + Undecaprenylphosphate in the cytosol. Undecaprenyl-diphosphate phosphohydrolase (EC 3.6.1.27), no gene assigned.

Subsystem: Peptidoglycan biosynthesis